Organism: Rhizobium johnstonii 3841, genome GCF_000009265.1 (Alphaproteobacteria); 10 of 11 orthologous groups of one pathway present.

- Gdh, Glucose 1-dehydrogenase (COG1063; EC 1.1.1.47): RL_RS02690 (WP_011650305.1, 339 aa), RL_RS03430 (WP_011650428.1, 336 aa), RL_RS17540 (WP_011652887.1, 345 aa), RL_RS29255 (WP_011654396.1, 396 aa), RL_RS29350 (WP_011654414.1, 343 aa), RL_RS31695 (WP_011655124.1, 347 aa), RL_RS34930 (WP_011649169.1, 344 aa)
  (1) D-glucose + NADP(+) = D-glucono-1,5-lactone + NADPH + H(+). (2) D-glucose + NAD(+) = D-glucono-1,5-lactone + NADH + H(+)
- Gld, Glucose 1-dehydrogenase (COG2303; EC 1.1.5.9): RL_RS06625 (WP_011650991.1, 549 aa), RL_RS09520 (WP_011651452.1, 501 aa), RL_RS09525 (WP_011651453.1, 551 aa), RL_RS29625 (WP_011654467.1, 550 aa), RL_RS31805 (WP_028741798.1, 531 aa), RL_RS32245 (WP_011655225.1, 597 aa), RL_RS34370 (WP_011649063.1, 543 aa), RL_RS36730 (WP_049778482.1, 543 aa)
  a quinone + D-glucose = D-glucono-1,5-lactone + a quinol
- Gnl, Gluconolactonase (COG3386; EC 3.1.1.17): RL_RS04775 (WP_011650656.1, 295 aa), RL_RS21855 (WP_011653636.1, 303 aa), RL_RS29340 (WP_011654412.1, 308 aa), RL_RS30580 (WP_011654915.1, 274 aa), RL_RS30660 (WP_011654931.1, 300 aa), RL_RS34365 (WP_011649062.1, 304 aa), RL_RS36795 (WP_011649526.1, 296 aa)
  D-glucono-1,5-lactone + H2O = D-gluconate + H(+)
- GntK, Gluconate kinase (COG3265; EC 2.7.1.12): RL_RS04105 (WP_086935575.1, 179 aa), RL_RS29365 (WP_011654417.1, 185 aa)
  D-gluconate + ATP = 6-phospho-D-gluconate + ADP + H(+)
- GntF, Gluconate kinase (COG1070; EC 2.7.1.12): RL_RS21540 (WP_011653578.1, 483 aa), RL_RS31820 (WP_011655147.1, 459 aa), RL_RS33910 (WP_011648983.1, 509 aa), RL_RS33945 (WP_028742486.1, 524 aa), RL_RS36725 (WP_011649514.1, 509 aa)
  D-gluconate + ATP = 6-phospho-D-gluconate + ADP + H(+)
- Gad, Gluconate dehydratase (COG4948; EC 4.2.1.39): RL_RS13740 (WP_011652199.1, 327 aa), RL_RS19850 (WP_011653287.1, 381 aa), RL_RS19890 (WP_011653294.1, 387 aa), RL_RS19920 (WP_011653299.1, 388 aa), RL_RS19925 (WP_011653300.1, 453 aa), RL_RS19930 (WP_011653301.1, 399 aa), RL_RS21820 (WP_011653629.1, 382 aa), RL_RS28825 (WP_011654314.1, 473 aa), RL_RS32775 (WP_011655321.1, 425 aa), RL_RS34105 (WP_011649014.1, 396 aa), RL_RS35840 (WP_041937021.1, 389 aa), RL_RS36830 (WP_011649532.1, 403 aa), RL_RS36835 (WP_011649533.1, 395 aa)
  D-gluconate = 2-dehydro-3-deoxy-D-gluconate + H2O
- CutA, Glyceraldehyde dehydrogenase large chain (COG1529; EC 1.2.99.8): RL_RS12880 (WP_011652060.1, 748 aa), RL_RS25290 (WP_011654655.1, 792 aa), RL_RS34425 (WP_011649074.1, 732 aa)
  D-glyceraldehyde + A + H2O = (R)-glycerate + AH2 + H(+)
- CutB, Glyceraldehyde dehydrogenase medium chain (COG1319; EC 1.2.99.8): RL_RS25280 (WP_011654653.1, 288 aa), RL_RS34430 (WP_011649075.1, 316 aa)
  D-glyceraldehyde + A + H2O = (R)-glycerate + AH2 + H(+)
- CutC, Glyceraldehyde dehydrogenase small chain (COG2080; EC 1.2.99.8): RL_RS12875 (WP_011652059.1, 157 aa), RL_RS25285 (WP_011654654.1, 160 aa), RL_RS34435 (WP_011649076.1, 215 aa)
  D-glyceraldehyde + A + H2O = (R)-glycerate + AH2 + H(+)
- GckA, Glycerate 2-kinase (COG2379; EC 2.7.1.165): RL_RS05170 (WP_011650731.1, 422 aa), RL_RS10420 (WP_041936285.1, 421 aa)
  (R)-glycerate + ATP = (2R)-2-phosphoglycerate + ADP + H(+)
Not found in this genome: GarK (COG1929)

Pathway or system: Non-phosphorylated Entner-Doudoroff pathway.
